Respiration in Lachnospiraceae nov ERR1022308
Subsystem of AGORA2 Lachnospiraceae nov ERR1022308, a genome-scale metabolic model of Lachnospiraceae nov ERR1022308, version 2.01. It holds 11 reactions and 21 genes.
Reactions are grouped by the subsystem they have in other AGORA2 strains.

1. ATP synthase (four protons for one ATP), EC 3.6.3.14
   ADP [cytoplasm] + 4 H+ [extracellular] + phosphate [cytoplasm] => ATP [cytoplasm] + H2O [cytoplasm] + 3 H+ [cytoplasm]
   Genes: (ERR1022308.contigs.RAST.CDS.4466 or ERR1022308.contigs.RAST.CDS.2699) and (ERR1022308.contigs.RAST.CDS.4465 or ERR1022308.contigs.RAST.CDS.2698) and unknown gene and (ERR1022308.contigs.RAST.CDS.4468 or ERR1022308.contigs.RAST.CDS.2701) and unknown genes and (ERR1022308.contigs.RAST.CDS.4467 or ERR1022308.contigs.RAST.CDS.2700) and unknown gene and ERR1022308.contigs.RAST.CDS.4469
   MetaNetX MNXR81785

2. cytochrome oxidase bd (ubiquinol-8: 2 protons), EC 1.10.3.14
   2 H+ [cytoplasm] + 0.5 O2 [cytoplasm] + Ubiquinol-8 [cytoplasm] => H2O [cytoplasm] + 2 H+ [extracellular] + Ubiquinone-8 [cytoplasm]
   Genes: unknown genes and (ERR1022308.contigs.RAST.CDS.326 or ERR1022308.contigs.RAST.CDS.4100) and (ERR1022308.contigs.RAST.CDS.2990 or ERR1022308.contigs.RAST.CDS.325 or ERR1022308.contigs.RAST.CDS.4099) and unknown gene
   MetaNetX MNXR55178

3. hydrogenase (ubiquinone-8: 2 protons), EC 1.12.99.6
   Hydrogen [cytoplasm] + 2 H+ [cytoplasm] + Ubiquinone-8 [cytoplasm] => 2 H+ [extracellular] + Ubiquinol-8 [cytoplasm]
   Genes: unknown genes and ERR1022308.contigs.RAST.CDS.5736 and unknown genes
   MetaNetX MNXR69266

4. NADH dehydrogenase (ubiquinone-8 ), EC 1.6.5.3
   H+ + NADH + Ubiquinone-8 => NAD+ + Ubiquinol-8  (cytoplasm)
   Genes: ERR1022308.contigs.RAST.CDS.2065
   MetaNetX MNXR83430

5. NADH dehydrogenase (ubiquinone-8 & 3.5 protons), EC 1.6.5.3
   4.5 H+ [cytoplasm] + NADH [cytoplasm] + Ubiquinone-8 [cytoplasm] => 3.5 H+ [extracellular] + NAD+ [cytoplasm] + Ubiquinol-8 [cytoplasm]
   Genes: unknown genes and (ERR1022308.contigs.RAST.CDS.5735 or ERR1022308.contigs.RAST.CDS.5734) and unknown genes
   MetaNetX MNXR83431

6. NADH dehydrogenase (demethylmenaquinone-8 & 0 protons), EC 1.6.5.3
   2-Demethylmenaquinone 8 + H+ + NADH => 2-Demethylmenaquinol 8 + NAD+  (cytoplasm)
   Genes: ERR1022308.contigs.RAST.CDS.2065
   MetaNetX MNXR26765

7. Nitrate reductase (Ubiquinol-8), EC 1.7.99.4
   2 H+ [cytoplasm] + Nitrate [cytoplasm] + Ubiquinol-8 [cytoplasm] => H2O [cytoplasm] + 2 H+ [extracellular] + Nitrite [cytoplasm] + Ubiquinone-8 [cytoplasm]
   Genes: ERR1022308.contigs.RAST.CDS.3138
   MetaNetX MNXR55771

8. nitrite Reductase (NADH), EC 1.7.1.15
   5 H+ + 3 NADH + Nitrite => 2 H2O + 3 NAD+ + Ammonium  (cytoplasm)
   Genes: ERR1022308.contigs.RAST.CDS.3137 or ERR1022308.contigs.RAST.CDS.3136 or unknown genes and ERR1022308.contigs.RAST.CDS.3138)
   MetaNetX MNXR83471

9. Nitrite reductase (NADP), EC 1.7.1.4
   5 H+ + 3 NADPH + Nitrite => 2 H2O + 3 NADP+ + Ammonium  (cytoplasm)
   Genes: ERR1022308.contigs.RAST.CDS.3137 or ERR1022308.contigs.RAST.CDS.3136
   MetaNetX MNXR83472

10. NADH dehydrogenase (menaquinone-8 & 0 protons), EC 1.6.5.3
   H+ + Menaquinone 8 + NADH => Menaquinol 8 + NAD+  (cytoplasm)
   Genes: ERR1022308.contigs.RAST.CDS.2065
   MetaNetX MNXR83428

11. Nitrate reductase (Menaquinol-8), EC 1.7.99.4
   2 H+ [cytoplasm] + Menaquinol 8 [cytoplasm] + Nitrate [cytoplasm] => H2O [cytoplasm] + 2 H+ [extracellular] + Menaquinone 8 [cytoplasm] + Nitrite [cytoplasm]
   Genes: ERR1022308.contigs.RAST.CDS.3138
   MetaNetX MNXR69545